Xylan Metabolism in Arenitalea lutea P7 3 5
Subsystem of EMBL GEMs Arenitalea lutea P7 3 5, a genome-scale metabolic model of Arenitalea lutea P7 3 5. It holds 4 reactions and 1 gene.
The model file names no subsystems; reactions are grouped by the subsystem or pathway that their identifiers have in BiGG, VMH, KEGG or MetaCyc, so a group may be only a fragment of its pathway.

reaction | equation | compartment | EC | gene rule | PMID
GLCURS1: Alpha-glucuronidase, de-branching xylan | H2O + Xylan (4 backbone units, 1 glcur side chain) ⇌ D-Glucuronate + Xylotetraose | cytosol | - | - | -
XYLOS1: Exo-xylosidase | 3 H2O + Xylotetraose ⇌ 4 D-Xylose | cytosol | - | WP_019386963.1 | -
XYLOS2: Exo-xylosidase | 2 H2O + Xylotriose ⇌ 3 D-Xylose | cytosol | - | WP_019386963.1 | -
XYLOS3: Exo-xylosidase | H2O + Xylobiose ⇌ 2 D-Xylose | cytosol | - | WP_019386963.1 | -